MapMan bin: Coenzyme metabolism > iron-sulfur cluster assembly machineries > plastidial SUF system > assembly phase > SUF-B component
Species: Ostreococcus lucimarinus
Database: MapMan bin assignment (Mercator4 X4, Ensembl Plants 39)
Identifier: 7.11.1.1.2
Parent bin: Coenzyme metabolism > iron-sulfur cluster assembly machineries > plastidial SUF system > assembly phase

Genes assigned to this bin (1):
- OSTLU_16322 (ABC(membrane) family transporter (Fe-S assembly/SufBCD system))
